Pathway: Cationic antimicrobial peptide (CAMP) resistance - Leptotrichia hongkongensis
KEGG pathway lhg01503
Organism: Leptotrichia hongkongensis (Prokaryotes > Bacteria > Fusobacteriota > Leptotrichia)
Derived from the reference map by orthology, which does not show that the pathway is active here.
Only part of this genome's gene assignments is listed here.
Class: Human Diseases > Drug resistance: antimicrobial

Cationic antimicrobial peptides (CAMPs) play an important role in host defense against microbial infection and are key components of the innate immune response. These are found among all classes of life ranging from prokaryotes to humans. In addition to the natural peptides, thousands of synthetic variants have been produced. CAMPs weaken the integrity of the bacterial inner and outer membranes and subsequently kill bacterial cells. On the other hand, bacteria have developed a number of mechanisms against CAMPs. These resistance mechanisms include decreased affinity to CAMPs by substitution of anionic cell surface constituents with cationic molecules; biosynthesis and crosslinking of cell envelope components; external trapping mechanisms that bind or neutralize the CAMPs by direct secretion of proteins, or the release of CAMPs binding molecules from the host cell surface; membrane efflux pumps; and production of peptidases.

Interactions and regulation (reference wiring, genes placed by orthology)
* Key: -> activation, -| inhibition, => induced expression, =| repressed expression, --- binding, -+- dissociation, ..> indirect effect, -/- lost interaction, ... state change.
* JMUB5056_0172 [acrA] --- JMUB5056_0173 [acrB]
* the complex of JMUB5056_0172 [acrA] + JMUB5056_0173 [acrB] --- JMUB5056_0171 [tolC]
* JMUB5056_1186 [lpxA] -> KDO2-lipid A

Genes
* JMUB5056_1186: UDP-N-acetylglucosamine acyltransferase [K00677; EC 2.3.1.129]
* JMUB5056_0113: cell wall hydrolase/autolysin [K01448; EC 3.5.1.28]
* JMUB5056_1687: hypothetical protein [K01448; EC 3.5.1.28]
* JMUB5056_2090: N-acetylmuramoyl-L-alanineamidase [K01448; EC 3.5.1.28]
* JMUB5056_0172: RND family efflux transporter MFP subunit [K03585]
* JMUB5056_0935: 2-alkenal reductase [K04771; EC 3.4.21.107]
* JMUB5056_2196: serine protease [K04771; EC 3.4.21.107]
* JMUB5056_0171: outer membrane efflux protein [K12340]
* JMUB5056_0173: acriflavin resistance protein [K18138]
